Protein ubiquitination in Daphoenositta chrysoptera

Class: Protein modification. Proteins placed by automatic annotation (unreviewed entries).

Member: small monomeric GTPase (EC 3.6.5.2). Genes: Rab40c (DAPCHR_R11249, A0A7K6F9I1)
  GTP + H2O = GDP + phosphate + H(+) [RHEA:19669]
Other members. Genes: March11 (DAPCHR_R02275, A0A7K6EZM6), Siah2 (DAPCHR_R01583, A0A7K6F082), Tiparp (DAPCHR_R10458, A0A7K6F096), Rnf185 (DAPCHR_R09135, A0A7K6F0F9), Dtx4 (DAPCHR_R12604, A0A7K6F1D6), March4 (DAPCHR_R13008, A0A7K6F1G4), Cul4a (DAPCHR_R14218, A0A7K6F1H5), Asb4 (DAPCHR_R14325, A0A7K6F1W9), Ube4a (DAPCHR_R06206, A0A7K6F2B9), Prpf19 (DAPCHR_R09405, A0A7K6F2U2), Znrf3 (DAPCHR_R00787, A0A7K6F3I6), Cish (DAPCHR_R07455, A0A7K6F3J8), Herc2 (DAPCHR_R07195, A0A7K6F3X3), Ddb1 (DAPCHR_R09407, A0A7K6F4F0), Uhrf2 (DAPCHR_R06551, A0A7K6F4Y9), Sh3rf1 (DAPCHR_R07495, A0A7K6F566), Fbxo45 (DAPCHR_R00119, A0A7K6F5E0), Rnf182_0 (DAPCHR_R01890, A0A7K6F6A8), Ltn1_0 (DAPCHR_R07144, A0A7K6F6M3), Ltn1_1 (DAPCHR_R07145, A0A7K6F6M7), Cul1 (DAPCHR_R11570, A0A7K6F6V7), Itch (DAPCHR_R02427, A0A7K6F6Z2), Dtx2 (DAPCHR_R09357, A0A7K6F750), Smurf1 (DAPCHR_R12075, A0A7K6F7E3), Socs5 (DAPCHR_R06369, A0A7K6F7T7), Spsb1 (DAPCHR_R13551, A0A7K6F853), Ube4b (DAPCHR_R13545, A0A7K6F867), Asb6 (DAPCHR_R01025, A0A7K6F8E1), Cblb (DAPCHR_R02728, A0A7K6F8E7), Neurl2 (DAPCHR_R13361, A0A7K6F8N4), Smurf2 (DAPCHR_R12002, A0A7K6F923), Dtx3l_0 (DAPCHR_R00418, A0A7K6F9P6), Sh3rf3 (DAPCHR_R12175, A0A7K6FAQ4), Klhl17 (DAPCHR_R03440, A0A7K6FAS0), Crbn (DAPCHR_R13053, A0A7K6FAU5), Hectd1 (DAPCHR_R11286, A0A7K6FB46), Nedd4 (DAPCHR_R13414, A0A7K6FB80), Asb11 (DAPCHR_R05238, A0A7K6FBG8), Dtx3l_1 (DAPCHR_R12161, A0A7K6FBK2), Rnf166 (DAPCHR_R00997, A0A7K6FCG1), Anapc16 (DAPCHR_R05136, A0A7K6FCH9), Asb9 (DAPCHR_R05232, A0A7K6FCT6), Mib1 (DAPCHR_R05298, A0A7K6FCW5), Socs3 (DAPCHR_R04708, A0A7K6FCY1), Klhl22 (DAPCHR_R05183, A0A7K6FDE6), Klhl3 (DAPCHR_R14561, A0A7K6FDQ9), Socs2 (DAPCHR_R02449, A0A7K6FE90), Spsb3 (DAPCHR_R09496, A0A7K6FF24), Cul3 (DAPCHR_R14747, A0A7K6FFH1), Nedd4l (DAPCHR_R08071, A0A7K6FGJ0), Siah3 (DAPCHR_R13528, A0A7K6FGL4), Socs4 (DAPCHR_R06981, A0A7K6FHL9), Cul4b (DAPCHR_R04677, A0A7K6FHS0), Trip12 (DAPCHR_R07290, A0A7K6FI17), Kctd21 (DAPCHR_R14457, A0A7K6FKJ3), Mylip (DAPCHR_R06714, A0A7K6FLB9), Anapc2 (DAPCHR_R07855, A0A7K6FLL7), Rnf182_1 (DAPCHR_R11181, A0A7K6FM48), Klhl21 (DAPCHR_R02401, A0A7K6FMD4), Fbxo25 (DAPCHR_R05428, A0A7K6FND6), Hecw1 (DAPCHR_R11193, A0A7K6FPZ2), Rnf138 (DAPCHR_R05620, A0A7K6FQ96), Tulp4 (DAPCHR_R06527, A0A7K6FQP2), Ubr2 (DAPCHR_R08875, A0A7K6FR61), Rad18 (DAPCHR_R09677, A0A7K6FR77), Socs6 (DAPCHR_R14733, A0A7K6FRJ3), Rnf152 (DAPCHR_R14704, A0A7K6FRP0), Wsb1 (DAPCHR_R01702, A0A7K6FSE3), Asb7 (DAPCHR_R12022, A0A7K6FT07), Cbl (DAPCHR_R05178, A0A7K6FTP7), Asb5 (DAPCHR_R08543, A0A7K6FTV9), Spop (DAPCHR_R14355, A0A7K6FTX9), Asb10 (DAPCHR_R01780, A0A7K6FUC0), Dtx1 (DAPCHR_R07193, A0A7K6FUC3), Wsb2 (DAPCHR_R07192, A0A7K6FUF6), Klhl15 (DAPCHR_R06654, A0A7K6FUF8), Rnf146 (DAPCHR_R12617, A0A7K6FV25), Rnf2 (DAPCHR_R14549, A0A7K6FV65), Rnf114 (DAPCHR_R06638, A0A7K6FW53), Uhrf1 (DAPCHR_R00512, A0A7K6FW77), Socs7 (DAPCHR_R13272, A0A7K6FWQ0), Spsb4 (DAPCHR_R03600, A0A7K6FWX0), Uba6 (DAPCHR_R01867, A0A7K6FX21), Ubac1 (DAPCHR_R04530, A0A7K6FXA0), Rnf20 (DAPCHR_R01387, A0A7K6FY34), Anapc5 (DAPCHR_R05027, A0A7K6FY38), Klhl36 (DAPCHR_R14463, A0A7K6FY90), Ubr1 (DAPCHR_R03066, A0A7K6FZ27), Dcaf13 (DAPCHR_R11746, A0A7K6FZW4), Asb3 (DAPCHR_R05260, A0A7K6FZW9), Siah1 (DAPCHR_R06056, A0A7K6G045), Asb14 (DAPCHR_R06489, A0A7K6G0B0), Asb12 (DAPCHR_R07837, A0A7K6G0I4), Asb1 (DAPCHR_R01313, A0A7K6G0Z8), Fbxo43 (DAPCHR_R09277, A0A7K6G123), Mkrn1_1 (DAPCHR_R02514, A0A7K6G1F2), Fbxo5 (DAPCHR_R09947, A0A7K6G1N3), Klhl25 (DAPCHR_R13505, A0A7K6G1W8), Socs1_1 (DAPCHR_R02284, A0A7K6G1X3), Asb13 (DAPCHR_R00629, A0A7K6G2C6), Fbxo31 (DAPCHR_R03593, A0A7K6G2R7), Rnf43 (DAPCHR_R06594, A0A7K6G2Z9), Prkn (DAPCHR_R12932, A0A7K6G3H3), Cbll1 (DAPCHR_R00878, A0A7K6G3Q9), Fbxo32 (DAPCHR_R01012, A0A7K6G4U1)
